One subsystem of EMBL GEMs Pedobacter luteus DSM 22385, a genome-scale metabolic model of Pedobacter luteus DSM 22385: 3 reactions and 4 genes.
The model file names no subsystems; reactions are grouped by the subsystem or pathway that their identifiers have in BiGG, VMH, KEGG or MetaCyc, so a group may be only a fragment of its pathway.

1. Acetyl-CoA synthase (propionate), EC 6.2.1.17
   ATP + CoA + Propionate (n-C3:0) -> AMP + Propanoyl-CoA + Diphosphate  (cytosol)
   Genes: WP_079703651.1

2. Propionyl-CoA carboxylase, EC 6.4.1.3
   ATP + Bicarbonate + Propanoyl-CoA -> ADP + H+ + (S)-Methylmalonyl-CoA + Phosphate  (cytosol)
   Genes: WP_079702208.1 or (WP_079702208.1 and WP_079702691.1)

3. (S)-Methylmalonate semialdehyde:NAD+ oxidoreductase (CoA-propanoylating), EC 1.2.1.27
   CoA + NAD+ + (S)-Methylmalonate semialdehyde -> CO2 + NADH + Propanoyl-CoA  (cytosol)
   Genes: WP_079703185.1

Genes: WP_079703651.1, WP_079703185.1, WP_079702208.1, WP_079702691.1

Subsystem: Propanoate metabolism